# Solute transport > carrier-mediated transport > DMT superfamily > NST-TPT group > nucleotide sugar transporter (UTR7)

Organism: Durio zibethinus
Source: MapMan bin assignment (PLAZA 5.0)

Genes assigned to this bin (4):
- Duzib150G1006
- Duzib168G1145
- Duzib168G1930
- Duzib168G2215

Identifier: 24.2.1.1.8
Parent bin: Solute transport > carrier-mediated transport > DMT superfamily > NST-TPT group
